Pathway: Phenylalanine metabolism - Thermus parvatiensis
KEGG pathway tpar00360
Organism: Thermus parvatiensis (Prokaryotes > Bacteria > Deinococcota > Thermus)
The steps and any description are KEGG's general ones. This genome's genes are matched to them by orthology.
Class: Metabolism > Amino acid metabolism

Reactions:
* trans-Cinnamate => cis-3-(3-Carboxyethenyl)-3,5-cyclohexadiene-1,2-diol. trans-Cinnamate + Oxygen + NADH + H+ <=> cis-3-(3-Carboxyethenyl)-3,5-cyclohexadiene-1,2-diol + NAD+ (R06783, EC 1.14.12.19). Catalysed by 3-phenylpropionate/trans-cinnamate dioxygenase ferredoxin component: AV541_01515.
* Phenylacetic acid => Phenylacetyl-CoA. ATP + Phenylacetic acid + CoA <=> AMP + Diphosphate + Phenylacetyl-CoA (R02539, EC 6.2.1.30). Catalysed by phenylacetate-CoA ligase: AV541_05865.
* Phenylacetyl-CoA => 2-(1,2-Epoxy-1,2-dihydrophenyl)acetyl-CoA. Phenylacetyl-CoA + Oxygen + NADPH + H+ <=> 2-(1,2-Epoxy-1,2-dihydrophenyl)acetyl-CoA + H2O + NADP+ (R09838, EC 1.14.13.149). Catalysed by ring-1,2-phenylacetyl-CoA epoxidase subunit PaaA: paaA (AV541_05805); ring-1,2-phenylacetyl-CoA epoxidase subunit PaaB: AV541_05810; ring-1,2-phenylacetyl-CoA epoxidase subunit PaaD: AV541_05820.
* 2-(1,2-Epoxy-1,2-dihydrophenyl)acetyl-CoA <=> 2-Oxepin-2(3H)-ylideneacetyl-CoA (R09837, EC 5.3.3.18). Catalysed by 2-(1,2-epoxy-1,2-dihydrophenyl)acetyl-CoA isomerase: AV541_00405.
* 3-Oxo-5,6-dehydrosuberyl-CoA => 5-Carboxy-2-pentenoyl-CoA. 3-Oxo-5,6-dehydrosuberyl-CoA + CoA <=> 5-Carboxy-2-pentenoyl-CoA + Acetyl-CoA (R09839, EC 2.3.1.223). Catalysed by 2-(1,2-epoxy-1,2-dihydrophenyl)acetyl-CoA isomerase: AV541_00405.
* (3S)-3-Hydroxyadipyl-CoA => 3-Oxoadipyl-CoA. (3S)-3-Hydroxyadipyl-CoA + NAD+ <=> 3-Oxoadipyl-CoA + NADH + H+ (R06941, EC 1.1.1.157). Catalysed by 3-hydroxybutyryl-CoA dehydrogenase: AV541_04405.
* Phenylpropanoate => cis-3-(Carboxy-ethyl)-3,5-cyclo-hexadiene-1,2-diol. Phenylpropanoate + Oxygen + NADH + H+ <=> cis-3-(Carboxy-ethyl)-3,5-cyclo-hexadiene-1,2-diol + NAD+ (R06782, EC 1.14.12.19). Catalysed by 3-phenylpropionate/trans-cinnamate dioxygenase ferredoxin component: AV541_01515.
* Phenylacetyl-CoA => Phenylacetic acid. Phenylacetyl-CoA + H2O <=> Phenylacetic acid + CoA (R09840, EC 3.1.2.-). Catalysed by acyl-CoA thioesterase: AV541_05870.
* Phenylpyruvate <=> L-Phenylalanine. L-Phenylalanine + 2-Oxoglutarate <=> Phenylpyruvate + L-Glutamate (R00694, EC 2.6.1.9). Catalysed by histidinol-phosphate aminotransferase: AV541_10645, AV541_08565.
